Pathway: Glycine, serine and threonine metabolism - Corynebacterium urogenitale
KEGG pathway cuo00260
Organism: Corynebacterium urogenitale (Prokaryotes > Bacteria > Actinomycetota > Corynebacterium)
Genes are placed on KEGG's reference pathway by orthology. The organism may not use every step.
Class: Metabolism > Amino acid metabolism

Serine is derived from 3-phospho-D-glycerate, an intermediate of glycolysis, and glycine is derived from serine. Threonine is an essential amino acid, which animals cannot synthesize. In bacteria and plants, threonine is derived from aspartate.

Threonine biosynthesis, aspartate => homoserine => threonine (module M00018, complete in this genome):
Step 1: L-Aspartate => 4-Phospho-L-aspartate. ATP + L-Aspartate <=> ADP + 4-Phospho-L-aspartate (R00480, EC 2.7.2.4). Catalysed by aspartate kinase: lysC (CUROG_09845).
Step 2: 4-Phospho-L-aspartate => L-Aspartate 4-semialdehyde. L-Aspartate 4-semialdehyde + Orthophosphate + NADP+ <=> 4-Phospho-L-aspartate + NADPH + H+ (R02291, EC 1.2.1.11). Catalysed by aspartate-semialdehyde dehydrogenase: asd (CUROG_09840).
Step 3: L-Aspartate 4-semialdehyde <=> L-Homoserine. L-Homoserine + NAD+ <=> L-Aspartate 4-semialdehyde + NADH + H+ (R01773, EC 1.1.1.3). Catalysed by homoserine dehydrogenase: hom (CUROG_06805). Alternatively: L-Homoserine + NADP+ <=> L-Aspartate 4-semialdehyde + NADPH + H+ (R01775, EC 1.1.1.3). Catalysed by homoserine dehydrogenase: hom.
Step 4: L-Homoserine => O-Phospho-L-homoserine. ATP + L-Homoserine <=> ADP + O-Phospho-L-homoserine (R01771, EC 2.7.1.39). Catalysed by homoserine kinase: thrB (CUROG_06800).
Step 5: O-Phospho-L-homoserine => L-Threonine. O-Phospho-L-homoserine + H2O <=> L-Threonine + Orthophosphate (R01466, EC 4.2.3.1). Catalysed by threonine synthase: thrC (CUROG_03560).

Serine biosynthesis, glycerate-3P => serine (module M00020, complete in this genome):
Step 1: 3-Phospho-D-glycerate <=> 3-Phosphonooxypyruvate. 3-Phospho-D-glycerate + NAD+ <=> 3-Phosphonooxypyruvate + NADH + H+ (R01513, EC 1.1.1.95). Catalysed by D-3-phosphoglycerate dehydrogenase / 2-oxoglutarate reductase: serA (CUROG_06450).
Step 2: 3-Phosphonooxypyruvate <=> O-Phospho-L-serine. O-Phospho-L-serine + 2-Oxoglutarate <=> 3-Phosphonooxypyruvate + L-Glutamate (R04173, EC 2.6.1.52). Catalysed by phosphoserine aminotransferase: serC (CUROG_02345).
Step 3: O-Phospho-L-serine => L-Serine. O-Phospho-L-serine + H2O <=> L-Serine + Orthophosphate (R00582, EC 3.1.3.3). Catalysed by phosphoserine phosphatase: serB1 (CUROG_02700).

Betaine biosynthesis, choline => betaine (module M00555, complete in this genome):
Step 1: Choline => Betaine aldehyde. Choline + Acceptor <=> Betaine aldehyde + Reduced acceptor (R01025, EC 1.1.99.1). Catalysed by choline dehydrogenase: betA (CUROG_06125).
Step 2: Betaine aldehyde => Betaine. Betaine aldehyde + NAD+ + H2O <=> Betaine + NADH + 2 H+ (R02565, EC 1.2.1.8). Catalysed by betaine-aldehyde dehydrogenase: gbsA (CUROG_06115). Alternatively: Betaine aldehyde + NADP+ + H2O <=> Betaine + NADPH + 2 H+ (R02566, EC 1.2.1.8). Catalysed by betaine-aldehyde dehydrogenase: gbsA.

Glycine cleavage system (module M00621, complete in this genome):
Step 1: Glycine + Lipoylprotein <=> [Protein]-S8-aminomethyldihydrolipoyllysine + CO2 (R03425, EC 1.4.4.2). Catalysed by glycine cleavage system P protein (glycine dehydrogenase): gcvP (CUROG_01390).
Step 2: [Protein]-S8-aminomethyldihydrolipoyllysine + Tetrahydrofolate <=> Dihydrolipoylprotein + 5,10-Methylenetetrahydrofolate + Ammonia (R04125, EC 2.1.2.10). Catalysed by glycine cleavage system T protein (aminomethyltransferase): gcvT (CUROG_01395).
Step 3: Dihydrolipoylprotein => Lipoylprotein. Dihydrolipoylprotein + NAD+ <=> Lipoylprotein + NADH + H+ (R03815, EC 1.8.1.4). Catalysed by dihydrolipoyl dehydrogenase: lpd (CUROG_09545).
Step 4: From the substrate of step 2: Glycine + Tetrahydrofolate => Ammonia + 5,10-Methylenetetrahydrofolate. Glycine + Tetrahydrofolate + NAD+ <=> 5,10-Methylenetetrahydrofolate + Ammonia + CO2 + NADH + H+ (R01221, EC 1.4.1.27). Catalysed by glycine cleavage system P protein (glycine dehydrogenase): gcvP; dihydrolipoyl dehydrogenase: lpd; glycine cleavage system T protein (aminomethyltransferase): gcvT; glycine cleavage system H protein: gcvH (CUROG_01405).

Further reactions:
- Glycine <=> L-Serine. 5,10-Methylenetetrahydrofolate + Glycine + H2O <=> Tetrahydrofolate + L-Serine (R00945, EC 2.1.2.1). Catalysed by glycine hydroxymethyltransferase: glyA1 (CUROG_07295).
- L-Serine => Pyruvate. L-Serine <=> Pyruvate + Ammonia (R00220, EC 4.3.1.17, 4.3.1.19). Catalysed by L-serine dehydratase: tdcG (CUROG_07590); threonine dehydratase: ilvA (CUROG_06585).
- L-2,4-Diaminobutanoate => 1,3-Diaminopropane. L-2,4-Diaminobutanoate <=> 1,3-Diaminopropane + CO2 (R07650, EC 4.1.1.86). Catalysed by L-2,4-diaminobutyrate decarboxylase: ddc (CUROG_08785).
- L-Threonine => 2-Oxobutanoate. L-Threonine <=> 2-Oxobutanoate + Ammonia (R00996, EC 4.3.1.19). Catalysed by threonine dehydratase: ilvA.
- L-Serine => L-Tryptophan. L-Serine + Indoleglycerol phosphate <=> L-Tryptophan + D-Glyceraldehyde 3-phosphate + H2O (R02722, EC 4.2.1.20). Catalysed by tryptophan synthase alpha chain: trpA (CUROG_04115); tryptophan synthase beta chain: trpB (CUROG_04110).
- 2-Phospho-D-glycerate <=> 3-Phospho-D-glycerate (R01518, EC 5.4.2.11). Catalysed by 2,3-bisphosphoglycerate-dependent phosphoglycerate mutase: gpmA (CUROG_09330).

Modules complete in this genome:
- Serine biosynthesis, glycerate-3P => serine (M00020)
- Threonine biosynthesis, aspartate => homoserine => threonine (M00018)
- Betaine biosynthesis, choline => betaine (M00555)
- Glycine cleavage system (M00621)
